AGORA2 Bacteroides uniformis str 3978 T3 i: NAD metabolism
Organism: Bacteroides uniformis str 3978 T3 i
15 reactions and 13 genes.

- L-aspartate + Water + O2 => Hydrogen peroxide + Ammonium + Oxaloacetate in the cytosol. L-aspartate oxidase (EC 1.4.3.16), encoded by M093_RS02175.
- L-aspartate + Fumarate => proton + Iminoaspartate + Succinate in the cytosol. L-aspartate oxidase (EC 1.4.3.16), no gene assigned.
- Dihydroxyacetone phosphate + Iminoaspartate => 2 Water + hydrogenphosphate + quinolinate(2-) in the cytosol. quinolinate synthase (EC 4.1.99.-), encoded by M093_RS02240.
- 2 proton + 5-Phospho-alpha-D-ribose 1-diphosphate + quinolinate(2-) => Carbon dioxide + Nicotinate D-ribonucleotide + Diphosphate in the cytosol. Nicotinate-Nucleotide Diphosphorylase (Carboxylating) (EC 2.4.2.19), encoded by M093_RS09515.
- ATP + proton + Nicotinate D-ribonucleotide => Deamino-NAD+ + Diphosphate in the cytosol. Nicotinate-Nucleotide Adenylyltransferase (EC 2.7.7.1, 2.7.7.18), encoded by M093_RS11440.
- ATP + Deamino-NAD+ + Ammonium => AMP + proton + Nicotinamide adenine dinucleotide + Diphosphate in the cytosol. NAD synthase (nh3) (EC 6.3.1.5, 6.3.5.1), encoded by M093_RS03970.
- ATP + Deamino-NAD+ + L-glutamine + Water => AMP + L-glutamate + proton + Nicotinamide adenine dinucleotide + Diphosphate in the cytosol. NAD Synthase (Glutamine-Hydrolysing) (EC 6.3.5.1), encoded by M093_RS03970.
- 5,6-Dimethylbenzimidazole + Nicotinate D-ribonucleotide => N1-(5-Phospho-alpha-D-ribosyl)-5,6-dimethylbenzimidazole + proton + Nicotinate in the cytosol. Nicotinate-nucleotide dimethylbenzimidazole phosphoribosyltransferase (EC 2.4.2.21), encoded by M093_RS06605.
- proton + Nicotinate + 5-Phospho-alpha-D-ribose 1-diphosphate => Nicotinate D-ribonucleotide + Diphosphate in the cytosol. NAPRTase (EC 2.4.2.11), encoded by M093_RS06545.
- Water + Nicotinate D-ribonucleotide => Nicotinate D-ribonucleoside + hydrogenphosphate in the cytosol. Nicotinate D-Ribonucleotide Phosphohydrolase (EC 3.1.3.-, 3.1.3.5), encoded by M093_RS04330 or M093_RS14245 or M093_RS14250.
- proton + Nicotinate + alpha-D-Ribose 1-phosphate <=> Nicotinate D-ribonucleoside + hydrogenphosphate in the cytosol. nucleotide phosphatase (EC 2.4.2.1), encoded by M093_RS18560 or M093_RS12830.
- L-aspartate + O2 => Hydrogen peroxide + proton + Iminoaspartate in the cytosol. L-aspartate oxidase (EC 1.4.3.16), encoded by M093_RS02175.
- ATP + Nicotinamide adenine dinucleotide => ADP + proton + Nicotinamide adenine dinucleotide phosphate in the cytosol. NAD Kinase (EC 2.7.1.23), encoded by M093_RS16710.
- dTTP + Nicotinamide adenine dinucleotide => dTDP + proton + Nicotinamide adenine dinucleotide phosphate in the cytosol. NAD kinase (dTTP) (EC 2.7.1.23), encoded by M093_RS16710.
- hydrogenphosphate + N-Ribosylnicotinamide <=> proton + Nicotinamide + alpha-D-Ribose 1-phosphate in the cytosol. Purine-Nucleoside Phosphorylase (EC 2.4.2.-, 2.4.2.1), encoded by M093_RS18560 or M093_RS12830.

Genes: M093_RS02175, M093_RS16710, M093_RS03970, M093_RS06545, M093_RS11440, M093_RS06605, M093_RS09515, M093_RS18560, M093_RS12830, M093_RS04330, M093_RS14245, M093_RS14250, M093_RS02240